L-threonine biosynthesis in Pseudomonas sihuiensis

Class: Amino-acid biosynthesis. Proteins placed by automatic annotation (unreviewed entries).

Sub-pathway: L-threonine from L-aspartate
Step 1 of 5: aspartate kinase (EC 2.7.2.4). Genes: SAMN05216363_0574 (A0A1H2L7W2)
  L-aspartate + ATP = 4-phospho-L-aspartate + ADP [RHEA:23776]
Step 2 of 5: aspartate-semialdehyde dehydrogenase (EC 1.2.1.11). Genes: asd (SAMN05216363_0823, A0A1H2LAE3)
  L-aspartate 4-semialdehyde + phosphate + NADP(+) = 4-phospho-L-aspartate + NADPH + H(+) [RHEA:24284]
Step 3 of 5: homoserine dehydrogenase (EC 1.1.1.3). Genes: SAMN05216363_1541 (A0A1H2LH52), SAMN05216363_2564 (A0A1H2M0D5)
  L-homoserine + NAD(+) = L-aspartate 4-semialdehyde + NADH + H(+) [RHEA:15757]
Step 4 of 5: homoserine kinase (EC 2.7.1.39). Genes: thrB (SAMN05216363_4112, A0A1H2MW52)
  L-homoserine + ATP = O-phospho-L-homoserine + ADP + H(+) [RHEA:13985]
Step 5 of 5: threonine synthase (EC 4.2.3.1). Genes: SAMN05216363_2563 (A0A1H2M1D2)
  O-phospho-L-homoserine + H2O = L-threonine + phosphate [RHEA:10840]
